# Caprolactam degradation - Mycolicibacterium fallax
KEGG pathway mfx00930
Organism: Mycolicibacterium fallax (Prokaryotes > Bacteria > Actinomycetota > Mycolicibacterium)
The steps and any description are KEGG's general ones. This genome's genes are matched to them by orthology.
Class: Metabolism > Xenobiotics biodegradation and metabolism

Reactions:
* Cyclohexanone => epsilon-Caprolactone. Cyclohexanone + Oxygen + NADPH + H+ <=> epsilon-Caprolactone + NADP+ + H2O (R02231, EC 1.14.13.22). Catalysed by cyclohexanone monooxygenase: MFAL_26060.
* Adipyl-CoA => 5-Carboxy-2-pentenoyl-CoA. Adipyl-CoA + FAD <=> 5-Carboxy-2-pentenoyl-CoA + FADH2 (R06943, EC 1.3.99.-). Catalysed by acyl-CoA dehydrogenase: MFAL_34570.
* 5-Carboxy-2-pentenoyl-CoA => (3S)-3-Hydroxyadipyl-CoA. 5-Carboxy-2-pentenoyl-CoA + H2O <=> (3S)-3-Hydroxyadipyl-CoA (R06942, EC 4.2.1.17). Catalysed by enoyl-CoA hydratase: MFAL_06460, MFAL_15480, echA17 (MFAL_15970), MFAL_37560; 3-hydroxyacyl-CoA dehydrogenase / enoyl-CoA hydratase / 3-hydroxybutyryl-CoA epimerase: MFAL_35840.
* (3S)-3-Hydroxyadipyl-CoA => 3-Oxoadipyl-CoA. (3S)-3-Hydroxyadipyl-CoA + NAD+ <=> 3-Oxoadipyl-CoA + NADH + H+ (R06941, EC 1.1.1.157, 1.1.1.35). Catalysed by 3-hydroxybutyryl-CoA dehydrogenase: MFAL_36630; 3-hydroxyacyl-CoA dehydrogenase / enoyl-CoA hydratase / 3-hydroxybutyryl-CoA epimerase: MFAL_35840.
* Cyclohexane => Cyclohexanol. Cyclohexane + Oxygen + NADH + H+ <=> Cyclohexanol + NAD+ + H2O (R06945, EC 1.14.15.3). Catalysed by alkane 1-monooxygenase: MFAL_19080.
